Organism: Sequoiadendron giganteum
Source: MapMan bin assignment (PLAZA 5.0)

Beta-1,3-galactosyltransferase (6):
SEGI_07044, SEGI_12623, SEGI_19620, SEGI_26895, SEGI_27719, SEGI_41387

Beta-1,6-galactosyltransferase (1):
SEGI_33073

Beta-1,6-glucuronosyltransferase (2):
SEGI_02522, SEGI_11939

Beta-1,3-arabinofuranosyltransferase (1):
SEGI_02615

MapMan bin: Cell wall organisation > hemicellulose > arabinogalactan > biosynthesis
Identifier: 21.2.5.1
Parent bin: Cell wall organisation > hemicellulose > arabinogalactan
Child terms with annotated genes: Cell wall organisation > hemicellulose > arabinogalactan > biosynthesis > beta-1,3-galactosyltransferase (6); Cell wall organisation > hemicellulose > arabinogalactan > biosynthesis > beta-1,6-galactosyltransferase (1); Cell wall organisation > hemicellulose > arabinogalactan > biosynthesis > beta-1,6-glucuronosyltransferase (2); Cell wall organisation > hemicellulose > arabinogalactan > biosynthesis > beta-1,3-arabinofuranosyltransferase (RAY) (1)
